# Vesicle trafficking > ER export trafficking > Coat protein II (COPII) coatomer machinery > coat protein complex > Sec23/24 cargo adaptor subcomplex

Organism: Actinidia chinensis
Source: MapMan bin assignment (PLAZA 5.0)

Vesicle trafficking > ER export trafficking > Coat protein II (COPII) coatomer machinery > coat protein complex > Sec23/24 cargo adaptor subcomplex > component Sec23 (8):
- Actinidia04488
- Actinidia05813
- Actinidia13836
- Actinidia20853
- Actinidia29189
- Actinidia31752
- Actinidia31753
- Actinidia35824

Vesicle trafficking > ER export trafficking > Coat protein II (COPII) coatomer machinery > coat protein complex > Sec23/24 cargo adaptor subcomplex > component Sec24 (5):
Actinidia26567, Actinidia18893, Actinidia24925, Actinidia37375, Actinidia35135

Identifier: 22.1.1.1.3
Parent bin: Vesicle trafficking > ER export trafficking > Coat protein II (COPII) coatomer machinery > coat protein complex
Child terms with annotated genes: Vesicle trafficking > ER export trafficking > Coat protein II (COPII) coatomer machinery > coat protein complex > Sec23/24 cargo adaptor subcomplex > component Sec23 (8); Vesicle trafficking > ER export trafficking > Coat protein II (COPII) coatomer machinery > coat protein complex > Sec23/24 cargo adaptor subcomplex > component Sec24 (5)
